Organism: Pisum sativum
Source: MapMan bin assignment (PLAZA 5.0)

Genes assigned to this bin (1):
- Psat1g169240

MapMan bin: Photosynthesis > photophosphorylation > photosystem I > PS-I complex > component PsaF
Identifier: 1.1.4.2.6
Parent bin: Photosynthesis > photophosphorylation > photosystem I > PS-I complex
